Organism: Paenochrobactrum gallinarii. Proteins placed by automatic annotation (unreviewed entries).

Sub-pathway: D-glyceraldehyde 3-phosphate and glycerone phosphate from D-glucose
Step 2 of 4: glucose-6-phosphate isomerase (EC 5.3.1.9). Genes: pgi (FHS77_001177, A0A841LRE9)
  alpha-D-glucose 6-phosphate = beta-D-fructose 6-phosphate [RHEA:11816]
Step 4 of 4: fructose-bisphosphate aldolase (EC 4.1.2.13). Genes: FHS77_001858 (A0A841LXS3)
  beta-D-fructose 1,6-bisphosphate = D-glyceraldehyde 3-phosphate + dihydroxyacetone phosphate [RHEA:14729]

Sub-pathway: D-glyceraldehyde 3-phosphate from glycerone phosphate
Step 1 of 1: triose-phosphate isomerase (EC 5.3.1.1). Genes: tpiA (FHS77_000122, A0A841M1Y9)
  D-glyceraldehyde 3-phosphate = dihydroxyacetone phosphate [RHEA:18585]

Sub-pathway: pyruvate from D-glyceraldehyde 3-phosphate
Step 2 of 5: phosphoglycerate kinase (EC 2.7.2.3). Genes: pgk (FHS77_001859, A0A841M576)
  (2R)-3-phosphoglycerate + ATP = (2R)-3-phospho-glyceroyl phosphate + ADP [RHEA:14801]
Step 3 of 5: phosphoglycerate mutase (2,3-diphosphoglycerate-dependent) (EC 5.4.2.11); phosphoglycerate mutase (2,3-diphosphoglycerate-independent) (EC 5.4.2.12). Genes: gpmA (FHS77_000523, A0A841LPN7)
  (2R)-2-phosphoglycerate = (2R)-3-phosphoglycerate [RHEA:15901]
Step 4 of 5: phosphopyruvate hydratase (EC 4.2.1.11). Genes: eno (FHS77_000117, A0A841LVF6)
  (2R)-2-phosphoglycerate = phosphoenolpyruvate + H2O [RHEA:10164]
Step 5 of 5: pyruvate kinase (EC 2.7.1.40). Genes: FHS77_001847 (A0A841LVF2), FHS77_002937 (A0A841MA00)
  pyruvate + ATP = phosphoenolpyruvate + ADP + H(+) [RHEA:18157]

Pathway: glycolysis (carbohydrate degradation) in Paenochrobactrum gallinarii.
